One subsystem of EMBL GEMs Sphingobium ummariense RL 3, a genome-scale metabolic model of Sphingobium ummariense RL 3: 3 reactions and 3 genes.
The model file names no subsystems; reactions are grouped by the subsystem or pathway that their identifiers have in BiGG, VMH, KEGG or MetaCyc, so a group may be only a fragment of its pathway.

1. Glycerate kinase, EC 2.7.1.31
   ATP + (R)-Glycerate -> 3-Phospho-D-glycerate + ADP + H+  (cytosol)
   Genes: WP_021319477.1

2. Glycolate dehydrogenase (NAD), EC 1.1.1.79
   Glyoxylate + H+ + NADH -> Glycolate + NAD+  (cytosol)
   Genes: WP_021316262.1 or WP_021319115.1

3. Glycolate dehydrogenase (NADP), EC 1.1.1.79
   Glyoxylate + H+ + NADPH -> Glycolate + NADP+  (cytosol)
   Genes: WP_021319115.1

Subsystem: Glyoxylate Metabolism